Organism: Roseivivax marinus. Proteins placed by automatic annotation (unreviewed entries).

Member: acyl phosphate:glycerol-3-phosphate acyltransferase (EC 2.3.1.275). Genes: plsY (ATO8_03211, W4HP40)
  an acyl phosphate + sn-glycerol 3-phosphate = a 1-acyl-sn-glycero-3-phosphate + phosphate [RHEA:34075]
Member: phosphate acyltransferase (EC 2.3.1.274). Genes: plsX (ATO8_00475, W4HPI5)
  a fatty acyl-[ACP] + phosphate = an acyl phosphate + holo-[ACP] [RHEA:42292]

Pathway: phospholipid metabolism (lipid metabolism) in Roseivivax marinus.
